Purine catabolism in Ureibacillus thermosphaericus str Thermo BF
Subsystem of AGORA2 Ureibacillus thermosphaericus str Thermo BF, a genome-scale metabolic model of Ureibacillus thermosphaericus str Thermo BF, version 2.01. It holds 8 reactions and 5 genes.

reaction | equation | compartment | EC | gene rule | PMID
5AIZCDC: 5aizc decarboxylase | 5-amino-1-(5-phospho-D-ribosyl)imidazole-4-carboxylate + H+ -> 5-amino-1-(5-phospho-D-ribosyl)imidazole + CO2 | cytosol | 4.1.1.21 | (g.24961.CDS.1519 and g.24961.CDS.1736) or g.24961.CDS.1519 or g.24961.CDS.1736 | -
ADNUC: adenosine hydrolase | Adenosine + H2O -> Adenine + D-ribose | cytosol | 3.2.2.8 | g.24961.CDS.1212 | -
PUNP2: Purine-Nucleoside Phosphorylase (Deoxyadenosine) | 2-deoxyadenosine + phosphate <-> 2-Deoxy-D-ribose 1-phosphate + Adenine | cytosol | 2.4.2.1 | g.24961.CDS.2133 | -
PUNP4: Purine-Nucleoside Phosphorylase (Deoxyguanosine) | Deoxyguanosine + phosphate <-> 2-Deoxy-D-ribose 1-phosphate + Guanine | cytosol | 2.4.2.1, 2.4.2.4 | g.24961.CDS.2133 | -
PUNP6: Purine-Nucleoside Phosphorylase (Deoxyinosine) | Deoxyinosine + phosphate <-> 2-Deoxy-D-ribose 1-phosphate + Hypoxanthine | cytosol | 2.4.2.1, 2.4.2.4 | g.24961.CDS.2133 | -
PUNP5: Purine-Nucleoside Phosphorylase (Inosine) | Inosine + phosphate <-> Hypoxanthine + alpha-D-Ribose 1-phosphate | cytosol | 2.4.2.1, 2.4.2.15 | g.24961.CDS.2133 | -
PUNP3: Purine-Nucleoside Phosphorylase (Guanosine) | Guanosine + phosphate <-> Guanine + alpha-D-Ribose 1-phosphate | cytosol | 2.4.2.1, 2.4.2.15 | g.24961.CDS.2133 | -
XPPT: xanthine phosphoribosyltransferase | 5-Phospho-alpha-D-ribose 1-diphosphate + Xanthine -> Diphosphate + Xanthosine 5-phosphate | cytosol | 2.4.2.22, 2.4.2.8 | 1160707.3.840.peg | -

Genes: g.24961.CDS.1519, g.24961.CDS.1736, g.24961.CDS.1212, g.24961.CDS.2133, 1160707.3.840.peg